Disease: Diamond-Blackfan anemia 13
Species: Mus musculus
Database: Rat Genome Database disease ontology annotations
Description: A Diamond-Blackfan anemia that has material basis in heterozygous mutation in the RPS29 gene on chromosome 14q21.3.
Identifier: DOID:0111889
Synonyms: DBA13; RPS29-related condition; RPS29-related Diamond-Blackfan anemia
Parent terms: is a autosomal dominant disease; is a Diamond-Blackfan anemia
Evidence codes: ISO sequence orthology

Genes annotated directly (1):
- Rps29 (ribosomal protein S29): ISO from OMIM; ISO from ClinVar PMID:24829207
